Organism: Petunia axillaris
Source: MapMan bin assignment (PLAZA 5.0)

Receptor (4):
Peaxi162Scf00209g00939, Peaxi162Scf00828g00035, Peaxi162Scf00828g00311, Peaxi162Scf00828g00413

Regulatory protein (1):
Peaxi162Scf01092g00129

Regulatory protein (1):
Peaxi162Scf00993g00326

MapMan bin: External stimuli response > pathogen > effector-triggered immunity (ETI) network > TNL-mediated effector-triggered immunity
Identifier: 26.9.2.1
Parent bin: External stimuli response > pathogen > effector-triggered immunity (ETI) network
Child terms with annotated genes: External stimuli response > pathogen > effector-triggered immunity (ETI) network > TNL-mediated effector-triggered immunity > effector receptor (NLR) (4); External stimuli response > pathogen > effector-triggered immunity (ETI) network > TNL-mediated effector-triggered immunity > regulatory protein (ADR) (1); External stimuli response > pathogen > effector-triggered immunity (ETI) network > TNL-mediated effector-triggered immunity > regulatory protein (NRG) (1)
